MapMan bin: Amino acid metabolism > aspartate group amino acid biosynthesis
Species: Arabidopsis thaliana
Database: MapMan bin assignment (MapMan store resource 532)
Identifier: 4.2
Parent bin: Amino acid metabolism
Child terms with annotated genes: Amino acid metabolism > aspartate group amino acid biosynthesis > asparagine (7); Amino acid metabolism > aspartate group amino acid biosynthesis > aspartate-derived amino acids (49)

Amino acid metabolism > aspartate group amino acid biosynthesis > asparagine (7):
- ASN1 (glutamine-dependent asparagine synthase 1)
- AT5G12040 (Nitrilase/cyanide hydratase and apolipoprotein N-acyltransferase family protein)
- ASN3 (asparagine synthetase 3)
- ASPGB1 (N-terminal nucleophile aminohydrolases (Ntn hydrolases) superfamily protein)
- AGT (alanine:glyoxylate aminotransferase)
- ASPGA1 (N-terminal nucleophile aminohydrolases (Ntn hydrolases) superfamily protein)
- ASN2 (asparagine synthetase 2)

Amino acid metabolism > aspartate group amino acid biosynthesis > aspartate-derived amino acids (49):
CBL, MS3, AT1G72810, AT3G20390, BCAT3, AT1G14810, CSR1, DHDPS1, HMT-1, ATMS1, HSK, BCAT-1, AK-HSDH I, ARD4, DHDPS2, AT2G05830, VAT1, AT5G11880, CARAB-AK-LYS, MTO2, BCAT-2, MTN1, HMT2, AK-HSDH II, AT3G59890,
AT2G44040, BCAT4, AT5G53850, ARD3, AGD2, AT2G31810, AT1G50110, ATARD2, AK-LYS1, BCAT7, AT4G34840, MS2, AT3G14390, AK3, MMT, AT3G58610, AT3G53580, ARD1, MGL, MTO1, HMT3, AT1G33320, MTK, AT3G23940
